A KEGG organism pathway
Organism: Microcystis ichthyoblabe (Prokaryotes > Bacteria > Cyanobacteriota > Microcystis)
The steps and any description are KEGG's general ones. This genome's genes are matched to them by orthology.
Only part of this genome's gene assignments is listed here.

Reaction sequence 1:
(1) Octanoyl-[acp] => [Lipoyl-carrier protein E2]-N6-octanoyl-L-lysine. Octanoyl-[acp] + Lipoyl-carrier protein E2 <=> [Lipoyl-carrier protein E2]-N6-octanoyl-L-lysine + Acyl-carrier protein (R12427, EC 2.3.1.181). Catalysed by lipoyl(octanoyl) transferase: lipB (ACQY1Y_03290).
(2) [Lipoyl-carrier protein E2]-N6-octanoyl-L-lysine => Enzyme N6-(dihydrolipoyl)lysine. [Lipoyl-carrier protein E2]-N6-octanoyl-L-lysine + [Fe-S] cluster scaffold protein carrying a [4Fe-4S]2+ cluster + 2 S-Adenosyl-L-methionine + 2 Reduced [2Fe-2S] ferredoxin + 8 H+ <=> Enzyme N6-(dihydrolipoyl)lysine + [Fe-S] cluster scaffold protein + 2 Hydrogen sulfide + 4 Fe2+ + 2 L-Methionine + 2 5'-Deoxyadenosine + 2 Oxidized [2Fe-2S] ferredoxin (R12423, EC 2.8.1.8). Catalysed by lipoyl synthase: lipA (ACQY1Y_07865), lipA (ACQY1Y_18510).
(3) From the substrate of step 1: Octanoyl-[acp] => [Glycine cleavage system H]-N6-octanoyl-L-lysine. Octanoyl-[acp] + Glycine cleavage system H <=> [Glycine cleavage system H]-N6-octanoyl-L-lysine + Acyl-carrier protein (R12428, EC 2.3.1.181). Catalysed by lipoyl(octanoyl) transferase: lipB.
(4) [Glycine cleavage system H]-N6-octanoyl-L-lysine => Dihydrolipoylprotein. [Glycine cleavage system H]-N6-octanoyl-L-lysine + [Fe-S] cluster scaffold protein carrying a [4Fe-4S]2+ cluster + 2 S-Adenosyl-L-methionine + 2 Reduced [2Fe-2S] ferredoxin + 8 H+ <=> Dihydrolipoylprotein + [Fe-S] cluster scaffold protein + 2 Hydrogen sulfide + 4 Fe2+ + 2 L-Methionine + 2 5'-Deoxyadenosine + 2 Oxidized [2Fe-2S] ferredoxin (R12424, EC 2.8.1.8). Catalysed by lipoyl synthase: lipA.

Reaction sequence 2 (genes listed for only part of it):
(1) Pyruvate + Thiamin diphosphate => 2-(alpha-Hydroxyethyl)thiamine diphosphate. Pyruvate + Thiamin diphosphate <=> 2-(alpha-Hydroxyethyl)thiamine diphosphate + CO2 (R00014, EC 1.2.4.1). Catalysed by pyruvate dehydrogenase E1 component subunit alpha: pdhA (ACQY1Y_12280).
(2) 2-(alpha-Hydroxyethyl)thiamine diphosphate + Enzyme N6-(lipoyl)lysine <=> [Dihydrolipoyllysine-residue acetyltransferase] S-acetyldihydrolipoyllysine + Thiamin diphosphate (R03270, EC 1.2.4.1). Catalysed by pyruvate dehydrogenase E1 component subunit alpha: pdhA.
(3) [Dihydrolipoyllysine-residue acetyltransferase] S-acetyldihydrolipoyllysine => Acetyl-CoA + Enzyme N6-(dihydrolipoyl)lysine. Reaction R02569.
- Alternative to steps 1-3: Pyruvate => Acetyl-CoA. Pyruvate + CoA + NAD+ <=> Acetyl-CoA + CO2 + NADH + H+ (R00209, EC 1.2.1.104). Catalysed by pyruvate dehydrogenase E1 component subunit alpha: pdhA; dihydrolipoyl dehydrogenase: lpdA (ACQY1Y_12635). Alternatively: 2 Reduced ferredoxin + Acetyl-CoA + CO2 + 2 H+ <=> 2 Oxidized ferredoxin + Pyruvate + CoA (R01196, EC 1.2.7.1). Catalysed by pyruvate-ferredoxin/flavodoxin oxidoreductase: nifJ (ACQY1Y_02900). Alternatively: Pyruvate + CoA + Oxidized flavodoxin <=> Acetyl-CoA + CO2 + Reduced flavodoxin (R10866, EC 1.2.8.1). Catalysed by pyruvate-ferredoxin/flavodoxin oxidoreductase: nifJ.
(4) Enzyme N6-(dihydrolipoyl)lysine <=> Enzyme N6-(lipoyl)lysine. Enzyme N6-(dihydrolipoyl)lysine + NAD+ <=> Enzyme N6-(lipoyl)lysine + NADH + H+ (R07618, EC 1.8.1.4). Catalysed by dihydrolipoyl dehydrogenase: lpdA.

Reaction sequence 3 (genes listed for only part of it):
(1) Glycine + Lipoylprotein => [Protein]-S8-aminomethyldihydrolipoyllysine + CO2. Reaction R03425.
(2) [Protein]-S8-aminomethyldihydrolipoyllysine + Tetrahydrofolate <=> Dihydrolipoylprotein + 5,10-Methylenetetrahydrofolate + Ammonia (R04125, EC 2.1.2.10). Catalysed by glycine cleavage system T protein (aminomethyltransferase): gcvT (ACQY1Y_11575).
(3) Dihydrolipoylprotein <=> Lipoylprotein. Dihydrolipoylprotein + NAD+ <=> Lipoylprotein + NADH + H+ (R03815, EC 1.8.1.4). Catalysed by dihydrolipoyl dehydrogenase: lpdA.
(4) From the substrate of step 2: Glycine + Tetrahydrofolate => Ammonia + 5,10-Methylenetetrahydrofolate. Glycine + Tetrahydrofolate + NAD+ <=> 5,10-Methylenetetrahydrofolate + Ammonia + CO2 + NADH + H+ (R01221, EC 1.4.1.27). Catalysed by dihydrolipoyl dehydrogenase: lpdA; glycine cleavage system T protein (aminomethyltransferase): gcvT; glycine cleavage system H protein: gcvH (ACQY1Y_20610).

Further reactions:
- (R)-Lipoate => Lipoyl-AMP. ATP + (R)-Lipoate <=> Diphosphate + Lipoyl-AMP (R07770, EC 6.3.1.20). Catalysed by lipoate---protein ligase: ACQY1Y_21900.
- Octanoic acid => [Lipoyl-carrier protein E2]-N6-octanoyl-L-lysine. ATP + Octanoic acid + Lipoyl-carrier protein E2 <=> [Lipoyl-carrier protein E2]-N6-octanoyl-L-lysine + AMP + Diphosphate (R12429, EC 6.3.1.20). Catalysed by lipoate---protein ligase: ACQY1Y_21900.
- (R)-Lipoate => Lipoylprotein. ATP + (R)-Lipoate + Glycine cleavage system H <=> Lipoylprotein + AMP + Diphosphate (R12433, EC 6.3.1.20). Catalysed by lipoate---protein ligase: ACQY1Y_21900.
- Dihydrolipoate => Dihydrolipoyl-AMP. ATP + Dihydrolipoate <=> Dihydrolipoyl-AMP + Diphosphate (R12434). Catalysed by lipoate---protein ligase: ACQY1Y_21900.
- (R)-Lipoate => Enzyme N6-(lipoyl)lysine. ATP + (R)-Lipoate + Lipoyl-carrier protein E2 <=> Enzyme N6-(lipoyl)lysine + AMP + Diphosphate (R12449, EC 6.3.1.20). Catalysed by lipoate---protein ligase: ACQY1Y_21900.

The pathway described above: Lipoic acid metabolism - Microcystis ichthyoblabe
KEGG pathway micd00785
Class: Metabolism > Metabolism of cofactors and vitamins

Modules complete in this genome:
- Pyruvate oxidation, pyruvate => acetyl-CoA (M00307)
- Lipoic acid biosynthesis, plants and bacteria, octanoyl-ACP => dihydrolipoyl-E2/H (M00881)
